5-methoxycarbonylmethyl-2-thiouridine-tRNA biosynthesis in Trichophyton benhamiae CBS 112371

Class: tRNA modification. Proteins placed by automatic annotation (unreviewed entries).

Member: molybdopterin-synthase adenylyltransferase (EC 2.7.7.80); molybdopterin synthase sulfurtransferase (EC 2.8.1.11). Genes: uba4 (ARB_07182, D4ASG7)
  [molybdopterin-synthase sulfur-carrier protein]-C-terminal Gly-Gly + ATP + H(+) = [molybdopterin-synthase sulfur-carrier protein]-C-terminal Gly-Gly-AMP + diphosphate [RHEA:43616]
  [molybdopterin-synthase sulfur-carrier protein]-C-terminal Gly-Gly-AMP + S-sulfanyl-L-cysteinyl-[cysteine desulfurase] + AH2 = [molybdopterin-synthase sulfur-carrier protein]-C-terminal-Gly-aminoethanethioate + L-cysteinyl-[cysteine desulfurase] + A + AMP + 2 H(+) [RHEA:48612]
Member: tRNA carboxymethyluridine synthase (EC 2.3.1.311). Genes: ARB_07145 (D4ASD0)
  uridine(34) in tRNA + acetyl-CoA + S-adenosyl-L-methionine + H2O = 5-(carboxymethyl)uridine(34) in tRNA + 5'-deoxyadenosine + L-methionine + CoA + 2 H(+) [RHEA:61020]
Other members. Genes: ARB_04297 (D4AJ48), ARB_07329 (D4ASW5), ARB_07585 (D4ATM1), NCS6 (ARB_01366, D4AYU7), ARB_01603 (D4AZI5), ARB_03021 (D4B3I2), NCS2 (ARB_03406, D4B4L6)
